MapMan bin: Coenzyme metabolism > coenzyme A biosynthesis > pantothenate kinase
Species: Oryza alta
Database: MapMan bin assignment (PLAZA 5.0)
Identifier: 7.4.2
Parent bin: Coenzyme metabolism > coenzyme A biosynthesis

Genes assigned to this bin (4):
GWHGAZTO037434 GWHGAZTO052444 GWHGAZTO086286 GWHGAZTO098831
